Gut microbiome atlas model msp_1385: Histidine metabolism
Organism: unclassified Blautia (metagenomic species pangenome msp_1385)
8 reactions.
The model file names no subsystems; reactions are grouped by the subsystem or pathway that their identifiers have in BiGG, VMH, KEGG or MetaCyc, so a group may be only a fragment of its pathway.

1. 1-(5-Phospho-D-ribosyl)-ATP:pyrophosphate phosphoribosyl-transferase (rxn00789), EC 2.4.2.17
   ATP + PRPP => PPi + Phosphoribosyl-ATP  (cytosol)

2. Phosphoribosyl-ATP pyrophosphohydrolase (rxn02834), EC 3.6.1.31
   H2O + Phosphoribosyl-ATP => PPi + Phosphoribosyl-AMP  (cytosol)

3. 1-(5-phospho-D-ribosyl)-AMP 1,6-hydrolase (rxn02835), EC 3.5.4.19
   H2O + Phosphoribosyl-AMP <=> phosphoribosylformiminoaicar-phosphate  (cytosol)

4. N-(5'-Phospho-D-ribosylformimino)-5-amino-1- (rxn03175), EC 5.3.1.16
   phosphoribosylformiminoaicar-phosphate <=> phosphoribulosylformimino-AICAR-phosphate  (cytosol)

5. Imidazole-glycerol-3-phosphate synthase (rxn03135), EC 2.4.2.-, 4.1.3.-, 4.3.2.10
   L-Glutamine + phosphoribulosylformimino-AICAR-phosphate => L-Glutamate + H+ + D-erythro-imidazol-glycerol-phosphate + AICAR  (cytosol)

6. 5-Amino-2-oxopentanoate:2-oxoglutarate aminotransferase (rxn02320), EC 2.6.1.9
   2-Oxoglutarate + L-histidinol-phosphate <=> L-Glutamate + imidazole acetol-phosphate  (cytosol)

7. D-erythro-1-(Imidazol-4-yl)glycerol 3-phosphate hydro-lyase (rxn02473), EC 4.2.1.19
   D-erythro-imidazol-glycerol-phosphate => H2O + imidazole acetol-phosphate  (cytosol)

8. L-Histidinol-phosphate phosphohydrolase (rxn02160), EC 3.1.3.15
   H2O + L-histidinol-phosphate => Phosphate + H+ + L-Histidinol  (cytosol)